Nitrate reduction (assimilation) in Noviherbaspirillum autotrophicum

Class: Nitrogen metabolism. Proteins placed by automatic annotation (unreviewed entries).

Other members. Genes: TSA66_11430 (A0A0C1Y2I3), TSA66_13465 (A0A0C2BK27)
